L-arginine biosynthesis in Hippocampus comes

Class: Amino-acid biosynthesis. Proteins placed by automatic annotation (unreviewed entries).

Sub-pathway: L-arginine from L-ornithine and carbamoyl phosphate
Step 2 of 3: argininosuccinate synthase (EC 6.3.4.5). Genes: ENSHCOG00000003559.1 (A0A3Q2XDJ5)
  L-citrulline + L-aspartate + ATP = 2-(N(omega)-L-arginino)succinate + AMP + diphosphate + H(+) [RHEA:10932]

Not placed at a step:
Other members. Genes: ENSHCOG00000009836.1 (A0A3Q2YTL3)
